Pantothenate and CoA biosynthesis - Leifsonia xyli subsp. xyli CTCB07
KEGG pathway lxx00770
Organism: Leifsonia xyli subsp. xyli CTCB07 (Prokaryotes > Bacteria > Actinomycetota > Leifsonia)
Projected from a reference pathway through KEGG orthologs, so not all of it need apply to this organism.
Class: Metabolism > Metabolism of cofactors and vitamins

Coenzyme A biosynthesis, pantothenate => CoA (module M00120, complete in this genome):
1. Pantothenate => D-4'-Phosphopantothenate. ATP + Pantothenate <=> ADP + D-4'-Phosphopantothenate (R03018, EC 2.7.1.33). Catalysed by type I pantothenate kinase: coaA (Lxx19970).
2. D-4'-Phosphopantothenate => (R)-4'-Phosphopantothenoyl-L-cysteine. CTP + D-4'-Phosphopantothenate + L-Cysteine <=> CMP + Diphosphate + (R)-4'-Phosphopantothenoyl-L-cysteine (R04231, EC 6.3.2.5). Catalysed by phosphopantothenoylcysteine decarboxylase / phosphopantothenate---cysteine ligase: dfp (Lxx11140).
3. (R)-4'-Phosphopantothenoyl-L-cysteine => Pantetheine 4'-phosphate. (R)-4'-Phosphopantothenoyl-L-cysteine <=> Pantetheine 4'-phosphate + CO2 (R03269, EC 4.1.1.36). Catalysed by phosphopantothenoylcysteine decarboxylase / phosphopantothenate---cysteine ligase: dfp.
4. Pantetheine 4'-phosphate <=> Dephospho-CoA. ATP + Pantetheine 4'-phosphate <=> Diphosphate + Dephospho-CoA (R03035, EC 2.7.7.3). Catalysed by pantetheine-phosphate adenylyltransferase: coaD (Lxx09760).
5. Dephospho-CoA => CoA. ATP + Dephospho-CoA <=> ADP + CoA (R00130, EC 2.7.1.24). Catalysed by dephospho-CoA kinase: Lxx11440.

Pantothenate biosynthesis, valine/L-aspartate => pantothenate (module M00119, partly present):
1. L-Valine <=> 3-Methyl-2-oxobutanoic acid. L-Valine + 2-Oxoglutarate <=> 3-Methyl-2-oxobutanoic acid + L-Glutamate (R01214, EC 2.6.1.42). Catalysed by branched-chain amino acid aminotransferase: ilvE (Lxx13120).
2. 3-Methyl-2-oxobutanoic acid => 2-Dehydropantoate. 5,10-Methylenetetrahydrofolate + 3-Methyl-2-oxobutanoic acid + H2O <=> Tetrahydrofolate + 2-Dehydropantoate (R01226, EC 2.1.2.11). Catalysed by 3-methyl-2-oxobutanoate hydroxymethyltransferase: panB (Lxx10000).
3. 2-Dehydropantoate <=> (R)-Pantoate. (R)-Pantoate + NADP+ <=> 2-Dehydropantoate + NADPH + H+ (R02472, EC 1.1.1.169). Catalysed by 2-dehydropantoate 2-reductase: panE (Lxx07200), Lxx13110.
4. New starting compound: L-Aspartate => beta-Alanine. Reaction R00489. No gene is listed for this step.
5. (R)-Pantoate + beta-Alanine => Pantothenate. ATP + (R)-Pantoate + beta-Alanine <=> AMP + Diphosphate + Pantothenate (R02473, EC 6.3.2.1). Catalysed by pantoate--beta-alanine ligase: panC (Lxx21410).

Further reactions:
CoA + Apo-[acyl-carrier protein] => Acyl-carrier protein + Adenosine 3',5'-bisphosphate. CoA + Apo-[acyl-carrier protein] <=> Adenosine 3',5'-bisphosphate + Acyl-carrier protein (R01625, EC 2.7.8.7). Catalysed by holo-[acyl-carrier protein] synthase: acpS (Lxx19960).
Pyruvate => (S)-2-Acetolactate. (S)-2-Acetolactate + CO2 <=> 2 Pyruvate (R00226, EC 2.2.1.6). Catalysed by acetolactate synthase I/II/III large subunit: ilvB (Lxx13200); acetolactate synthase I/III small subunit: ilvN (Lxx13180).
(S)-2-Acetolactate => (R)-2,3-Dihydroxy-3-methylbutanoate. (R)-2,3-Dihydroxy-3-methylbutanoate + NADP+ <=> (S)-2-Acetolactate + NADPH + H+ (R04439, EC 1.1.1.86). Catalysed by ketol-acid reductoisomerase: ilvC (Lxx13170).
(R)-2,3-Dihydroxy-3-methylbutanoate => 3-Methyl-2-oxobutanoic acid. (R)-2,3-Dihydroxy-3-methylbutanoate <=> 3-Methyl-2-oxobutanoic acid + H2O (R04441, EC 4.2.1.9). Catalysed by dihydroxy-acid dehydratase: ilvD (Lxx13210).
Pantetheine => Pantetheine 4'-phosphate. ATP + Pantetheine <=> ADP + Pantetheine 4'-phosphate (R02971, EC 2.7.1.33). Catalysed by type I pantothenate kinase: coaA.
N-((R)-Pantothenoyl)-L-cysteine => (R)-4'-Phosphopantothenoyl-L-cysteine. ATP + N-((R)-Pantothenoyl)-L-cysteine <=> ADP + (R)-4'-Phosphopantothenoyl-L-cysteine (R04391, EC 2.7.1.33). Catalysed by type I pantothenate kinase: coaA.

Modules complete in this genome:
Valine/isoleucine biosynthesis, pyruvate => valine / 2-oxobutanoate => isoleucine (M00019)
Coenzyme A biosynthesis, pantothenate => CoA (M00120)
